A KEGG organism pathway
Organism: Burkholderia plantarii ATCC 43733 (Prokaryotes > Bacteria > Betaproteobacteria > Burkholderia)
Genes are placed on KEGG's reference pathway by orthology. The organism may not use every step.

Reactions:
L-Cysteate => Taurine. L-Cysteate <=> Taurine + CO2 (R01682, EC 4.1.1.15). Catalysed by glutamate decarboxylase: bpln_1g07010.
Taurine => 5-L-Glutamyl-taurine. (5-L-Glutamyl)-peptide + Taurine <=> Peptide + 5-L-Glutamyl-taurine (R01687, EC 2.3.2.2). Catalysed by gamma-glutamyltranspeptidase / glutathione hydrolase: bpln_1g31010, bpln_1g32760, bpln_2g07020, bpln_2g09730.
3-Sulfino-L-alanine => Hypotaurine. 3-Sulfino-L-alanine <=> Hypotaurine + CO2 (R02466, EC 4.1.1.15). Catalysed by glutamate decarboxylase: bpln_1g07010.

Name of this pathway: Taurine and hypotaurine metabolism - Burkholderia plantarii ATCC 43733
KEGG pathway bpla00430
Class: Metabolism > Metabolism of other amino acids
